# Photosynthesis > calvin cycle > ribulose-1,5-bisphosphat carboxylase/oxygenase (RuBisCo) activity > RuBisCo assembly > assembly factor (BSD2)

Organism: Tripterygium wilfordii
Source: MapMan bin assignment (PLAZA 5.0)

Genes assigned to this bin (2):
- TWI63G0509
- TWI34G1168

Identifier: 1.2.1.2.7
Parent bin: Photosynthesis > calvin cycle > ribulose-1,5-bisphosphat carboxylase/oxygenase (RuBisCo) activity > RuBisCo assembly
